Glycolysis in Aestuariibaculum marinum

Class: Carbohydrate degradation. Proteins placed by automatic annotation (unreviewed entries).

Sub-pathway: D-glyceraldehyde 3-phosphate and glycerone phosphate from D-glucose
Step 2 of 4: glucose-6-phosphate isomerase (EC 5.3.1.9). Genes: pgi (ICJ85_05840, A0A8J6PTN4)
  alpha-D-glucose 6-phosphate = beta-D-fructose 6-phosphate [RHEA:11816]
Step 3 of 4: 6-phosphofructokinase (EC 2.7.1.11). Genes: pfkA (ICJ85_10720, A0A8J6U683)
  beta-D-fructose 6-phosphate + ATP = beta-D-fructose 1,6-bisphosphate + ADP + H(+) [RHEA:16109]
Step 4 of 4: fructose-bisphosphate aldolase (EC 4.1.2.13). Genes: fbaA (ICJ85_14670, A0A8J6QDW9)
  beta-D-fructose 1,6-bisphosphate = D-glyceraldehyde 3-phosphate + dihydroxyacetone phosphate [RHEA:14729]

Sub-pathway: D-glyceraldehyde 3-phosphate from glycerone phosphate
Step 1 of 1: triose-phosphate isomerase (EC 5.3.1.1). Genes: tpiA (ICJ85_10315, A0A8J6U4U1)
  D-glyceraldehyde 3-phosphate = dihydroxyacetone phosphate [RHEA:18585]

Sub-pathway: pyruvate from D-glyceraldehyde 3-phosphate
Step 2 of 5: phosphoglycerate kinase (EC 2.7.2.3). Genes: pgk (ICJ85_04865, A0A8J6Q1P3)
  (2R)-3-phosphoglycerate + ATP = (2R)-3-phospho-glyceroyl phosphate + ADP [RHEA:14801]
Step 3 of 5: phosphoglycerate mutase (2,3-diphosphoglycerate-dependent) (EC 5.4.2.11); phosphoglycerate mutase (2,3-diphosphoglycerate-independent) (EC 5.4.2.12). Genes: gpmI (ICJ85_15865, A0A8J6U660)
  (2R)-2-phosphoglycerate = (2R)-3-phosphoglycerate [RHEA:15901]
Step 4 of 5: phosphopyruvate hydratase (EC 4.2.1.11). Genes: eno (ICJ85_09235, A0A8J6U602)
  (2R)-2-phosphoglycerate = phosphoenolpyruvate + H2O [RHEA:10164]
Step 5 of 5: pyruvate kinase (EC 2.7.1.40). Genes: pyk (ICJ85_04200, A0A8J6PY81)
  pyruvate + ATP = phosphoenolpyruvate + ADP + H(+) [RHEA:18157]
